Organism: Salvia bowleyana
Source: MapMan bin assignment (PLAZA 5.0)

Genes assigned to this bin (1):
- SalBow2G1576

MapMan bin: Protein biosynthesis > organelle machinery > plastidial ribosome > plastidial ribosome-associated proteins > ribosome biogenesis factor (CGL20)
Identifier: 17.7.2.3.5
Parent bin: Protein biosynthesis > organelle machinery > plastidial ribosome > plastidial ribosome-associated proteins
